# DNA damage response > homologous recombination repair (HR) > BRCA1-BARD1 DNA-damage response heterodimer > component BRCA1/BARD1

Organism: Schrenkiella parvula
Source: MapMan bin assignment (PLAZA 5.0)

Genes assigned to this bin (2):
- Sp7g19160
- Sp1g02860

Identifier: 14.3.1.1
Parent bin: DNA damage response > homologous recombination repair (HR) > BRCA1-BARD1 DNA-damage response heterodimer
